Pathway: Glycerophospholipid metabolism - Rhizobium rosettiformans
KEGG pathway rros00564
Organism: Rhizobium rosettiformans (Prokaryotes > Bacteria > Alphaproteobacteria > Rhizobium)
The steps and any description are KEGG's general ones. This genome's genes are matched to them by orthology.
Class: Metabolism > Lipid metabolism

[Phosphatidylcholine (PC) biosynthesis, PE => PC (module M00091, complete in this genome)]
Step 1: Phosphatidylethanolamine => Phosphatidyl-N-methylethanolamine. S-Adenosyl-L-methionine + Phosphatidylethanolamine <=> S-Adenosyl-L-homocysteine + Phosphatidyl-N-methylethanolamine (R02056, EC 2.1.1.17). Catalysed by phosphatidylethanolamine/phosphatidyl-N-methylethanolamine N-methyltransferase: D4A92_08330.
Step 2: Phosphatidyl-N-methylethanolamine => Phosphatidyl-N-dimethylethanolamine. S-Adenosyl-L-methionine + Phosphatidyl-N-methylethanolamine <=> S-Adenosyl-L-homocysteine + Phosphatidyl-N-dimethylethanolamine (R03424, EC 2.1.1.71). Catalysed by phosphatidylethanolamine/phosphatidyl-N-methylethanolamine N-methyltransferase: D4A92_08330.
Step 3: Phosphatidyl-N-dimethylethanolamine => Phosphatidylcholine. S-Adenosyl-L-methionine + Phosphatidyl-N-dimethylethanolamine <=> S-Adenosyl-L-homocysteine + Phosphatidylcholine (R01320, EC 2.1.1.71). Catalysed by phosphatidylethanolamine/phosphatidyl-N-methylethanolamine N-methyltransferase: D4A92_08330.

[Phosphatidylethanolamine (PE) biosynthesis, PA => PS => PE (module M00093, complete in this genome)]
Step 1: Phosphatidate => CDP-diacylglycerol. CTP + Phosphatidate <=> Diphosphate + CDP-diacylglycerol (R01799, EC 2.7.7.41). Catalysed by phosphatidate cytidylyltransferase: D4A92_16880.
Step 2: CDP-diacylglycerol => Phosphatidylserine. CDP-diacylglycerol + L-Serine <=> CMP + Phosphatidylserine (R01800, EC 2.7.8.8). Catalysed by CDP-diacylglycerol---serine O-phosphatidyltransferase: D4A92_14265.
Step 3: Phosphatidylserine => Phosphatidylethanolamine. Phosphatidylserine <=> Phosphatidylethanolamine + CO2 (R02055, EC 4.1.1.65). Catalysed by phosphatidylserine decarboxylase: D4A92_14270.

[Further reactions]
* Phosphatidylcholine => Phosphatidate. Phosphatidylcholine + H2O <=> Phosphatidate + Choline (R01310, EC 3.1.4.4). Catalysed by phospholipase D1/2: D4A92_11095.
* 1,2-Diacyl-sn-glycerol => Phosphatidate. ATP + 1,2-Diacyl-sn-glycerol <=> ADP + Phosphatidate (R02240, EC 2.7.1.107). Catalysed by diacylglycerol kinase (ATP): D4A92_18755, D4A92_23920.
* 1,2-Diacyl-sn-glycerol => Diacylglycerylhomoserine. 1,2-Diacyl-sn-glycerol + S-Adenosyl-L-methionine <=> Diacylglycerylhomoserine + 5'-Methylthioadenosine (R09072). Catalysed by S-adenosylmethionine-diacylglycerol 3-amino-3-carboxypropyl transferase: D4A92_19375.
* Diacylglycerylhomoserine => Diacylglyceryl-N,N,N-trimethylhomoserine. Diacylglycerylhomoserine + 3 S-Adenosyl-L-methionine <=> Diacylglyceryl-N,N,N-trimethylhomoserine + 3 S-Adenosyl-L-homocysteine (R09073). Catalysed by S-adenosylmethionine-diacylgycerolhomoserine-N-methlytransferase: D4A92_19380.
* sn-Glycero-3-phosphocholine => sn-Glycerol 3-phosphate + Choline. sn-Glycero-3-phosphocholine + H2O <=> Choline + sn-Glycerol 3-phosphate (R01030, EC 3.1.4.46). Catalysed by glycerophosphoryl diester phosphodiesterase: D4A92_09190.
* sn-Glycerol 3-phosphate <=> Glycerone phosphate. sn-Glycerol 3-phosphate + NAD+ <=> Glycerone phosphate + NADH + H+ (R00842, EC 1.1.1.94). Catalysed by glycerol-3-phosphate dehydrogenase (NAD(P)+): D4A92_04830.
* 1-Acyl-sn-glycerol 3-phosphate => Phosphatidate. Phosphatidate + CoA <=> 1-Acyl-sn-glycerol 3-phosphate + Acyl-CoA (R02241, EC 2.3.1.51). Catalysed by 1-acyl-sn-glycerol-3-phosphate acyltransferase: D4A92_04350.
* sn-Glycerol 3-phosphate <=> Glycerone phosphate. sn-Glycerol 3-phosphate + NADP+ <=> Glycerone phosphate + NADPH + H+ (R00844, EC 1.1.1.94). Catalysed by glycerol-3-phosphate dehydrogenase (NAD(P)+): D4A92_04830.
* sn-Glycerol 3-phosphate <=> Glycerone phosphate. sn-Glycerol 3-phosphate + FAD <=> Glycerone phosphate + FADH2 (R00848, EC 1.1.5.3). Catalysed by glycerol-3-phosphate dehydrogenase: D4A92_06925.
* sn-Glycerol 3-phosphate => 1-Acyl-sn-glycerol 3-phosphate. Acyl phosphate + sn-Glycerol 3-phosphate <=> 1-Acyl-sn-glycerol 3-phosphate + Orthophosphate (R12241, EC 2.3.1.275). Catalysed by acyl phosphate:glycerol-3-phosphate acyltransferase: plsY (D4A92_15310).
* Phosphatidylethanolamine => Phosphatidate. Phosphatidylethanolamine + H2O <=> Ethanolamine + Phosphatidate (R02051, EC 3.1.4.4). Catalysed by phospholipase D1/2: D4A92_11095.
* sn-Glycero-3-phosphoethanolamine => Ethanolamine + sn-Glycerol 3-phosphate. sn-Glycero-3-phosphoethanolamine + H2O <=> Ethanolamine + sn-Glycerol 3-phosphate (R01470, EC 3.1.4.46). Catalysed by glycerophosphoryl diester phosphodiesterase: D4A92_09190.
* CDP-diacylglycerol => Phosphatidylglycerophosphate. CDP-diacylglycerol + sn-Glycerol 3-phosphate <=> CMP + Phosphatidylglycerophosphate (R01801, EC 2.7.8.5). Catalysed by CDP-diacylglycerol---glycerol-3-phosphate 3-phosphatidyltransferase: pgsA (D4A92_14595).
* Phosphatidylglycerophosphate => Phosphatidylglycerol. Phosphatidylglycerophosphate + H2O <=> Phosphatidylglycerol + Orthophosphate (R02029, EC 3.1.3.27). Catalysed by phosphatidylglycerophosphatase A: D4A92_10910.
* Phosphatidylglycerol => Cardiolipin. 2 Phosphatidylglycerol <=> Cardiolipin + Glycerol (R07390, EC 2.7.8.-). Catalysed by cardiolipin synthase A/B: cls (D4A92_19215).
* CDP-diacylglycerol => Phosphatidylcholine. CDP-diacylglycerol + Choline <=> CMP + Phosphatidylcholine (R05794, EC 2.7.8.24). Catalysed by phosphatidylcholine synthase: D4A92_17550.

[Other genes on the map]
* D4A92_01095: alpha/beta hydrolase [K01048; EC 3.1.1.5]

[Compounds on the reference map, across all species]
Acyl-CoA; L-Serine; Acetaldehyde; sn-Glycerol 3-phosphate; Glycerone phosphate; Choline; Phosphatidylcholine; Ethanolamine; CDP-diacylglycerol; CDP-choline; Phosphatidylglycerol; Ethanolamine phosphate; Phosphatidylethanolamine; Phosphatidate; CDP-glycerol; CDP-ethanolamine; Choline phosphate; sn-Glycerol 1-phosphate; 1,2-Diacyl-sn-glycerol; sn-Glycero-3-phosphocholine; 1-Acyl-sn-glycerol 3-phosphate; 1-Phosphatidyl-D-myo-inositol; N-Methylethanolamine phosphate; sn-Glycero-3-phosphoethanolamine; Phosphatidyl-N-methylethanolamine; Acetylcholine; Phosphatidylserine; Acylglycerone phosphate; 1-Acylglycerophosphoinositol; L-Serine-phosphoethanolamine; Phosphatidylglycerophosphate; 2-Acyl-sn-glycerol 3-phosphate; 1-Acyl-sn-glycero-3-phosphocholine; 2-Acyl-sn-glycero-3-phosphocholine; Phosphatidyl-N-dimethylethanolamine; 1-Acyl-sn-glycero-3-phosphoethanolamine; 3-(O-Geranylgeranyl)-sn-glycerol 1-phosphate; 2,3-Bis-(O-geranylgeranyl)-sn-glycerol 1-phosphate; 2-Acyl-sn-glycero-3-phosphoethanolamine; 2-Acyl-sn-glycero-3-phosphoserine; Aminoacyl-phosphatidylglycerol; Cardiolipin; Triethanolamine; Diethanolamine; Phosphodimethylethanolamine; CDP-2,3-bis-(O-geranylgeranyl)-sn-glycerol; 1-Acyl-sn-glycero-3-phosphoserine; 1-Acyl-sn-glycero-3-phosphoglycerol; Monolysocardiolipin; Diacylglycerylhomoserine; Diacylglyceryl-N,N,N-trimethylhomoserine; 2,3-Bis-(O-geranylgeranyl)-sn-glycero-1-phospho-L-serine; 2,3-Bis-(O-phytanyl)-sn-glycerol 1-phosphate; Heptaprenylglyceryl phosphate; Heptaprenylglycerol; Diacetylheptaprenylglycerol

[Modules complete in this genome]
* Phosphatidylcholine (PC) biosynthesis, PE => PC (M00091)
* Phosphatidylethanolamine (PE) biosynthesis, PA => PS => PE (M00093)

[Related pathways]
* Glycolysis / Gluconeogenesis; Glycine, serine and threonine metabolism; Glycerolipid metabolism; Inositol phosphate metabolism; Pyruvate metabolism
